L-phenylalanine degradation in Blastomyces silverae

Class: Amino-acid degradation. Proteins placed by automatic annotation (unreviewed entries).

Sub-pathway: acetoacetate and fumarate from L-phenylalanine
Step 3 of 6: 4-hydroxyphenylpyruvate dioxygenase (EC 1.13.11.27). Genes: EMPG_15322 (A0A0H1BCQ9), EMPG_17076 (A0A0H1BE21)
  3-(4-hydroxyphenyl)pyruvate + O2 = homogentisate + CO2 [RHEA:16189]
Step 6 of 6: fumarylacetoacetase (EC 3.7.1.2). Genes: EMPG_14387 (A0A0H1BM21)
  4-fumarylacetoacetate + H2O = acetoacetate + fumarate + H(+) [RHEA:10244]

Not placed at a step:
Other members. Genes: EMPG_17448 (A0A0H1B6I0)
